A KEGG organism pathway
Organism: Brevibacillus parabrevis (Prokaryotes > Bacteria > Bacilli > Brevibacillus)
The steps and any description are KEGG's general ones. This genome's genes are matched to them by orthology.

Reactions
D-Glucose 1-phosphate => dTDP-glucose. dTTP + D-Glucose 1-phosphate <=> Diphosphate + dTDP-glucose (R02328, EC 2.7.7.24). Catalysed by glucose-1-phosphate thymidylyltransferase: PSE45_12490.
D-Glucose 1-phosphate <=> D-Glucose 6-phosphate (R08639, EC 5.4.2.2). Catalysed by phosphoglucomutase: PSE45_08700.
1D-myo-Inositol 3-phosphate => myo-Inositol. 1D-myo-Inositol 3-phosphate + H2O <=> myo-Inositol + Orthophosphate (R01187, EC 3.1.3.25). Catalysed by myo-inositol-1(or 4)-monophosphatase: PSE45_20045, PSE45_20300.
myo-Inositol => 2,4,6/3,5-Pentahydroxycyclohexanone. myo-Inositol + NAD+ <=> 2,4,6/3,5-Pentahydroxycyclohexanone + NADH + H+ (R01183, EC 1.1.1.18). Catalysed by myo-inositol 2-dehydrogenase / D-chiro-inositol 1-dehydrogenase: PSE45_04205, PSE45_08520.
D-Glucose => D-Glucose 6-phosphate. ATP + D-Glucose <=> ADP + D-Glucose 6-phosphate (R00299, EC 2.7.1.2). Catalysed by glucokinase: PSE45_03770, PSE45_04165, PSE45_08530, PSE45_14565, PSE45_27640.

This pathway is Streptomycin biosynthesis - Brevibacillus parabrevis.
KEGG pathway bpab00521
Class: Metabolism > Biosynthesis of other secondary metabolites
